Fatty acids biosynthesis in Natronococcus occultus SP4

Genome GCF_000328685.1 (Euryarchaeota); 5 of 15 orthologous groups present.

- FabG, 3-oxoacyl-[acyl-carrier-protein] reductase (COG1028; EC 1.1.1.100): NATOC_RS01660 (WP_015319675.1, 253 aa), NATOC_RS02875 (WP_015319912.1, 285 aa), NATOC_RS05495 (WP_015320435.1, 254 aa), NATOC_RS05930 (WP_157224674.1, 265 aa), NATOC_RS06240 (WP_015320580.1, 294 aa), NATOC_RS06540 (WP_015320634.1, 247 aa), NATOC_RS06960 (WP_015320720.1, 240 aa), NATOC_RS09180 (WP_015321150.1, 232 aa), NATOC_RS10225 (WP_015321361.1, 246 aa), NATOC_RS11860 (WP_015321692.1, 261 aa), NATOC_RS13215 (WP_015321951.1, 258 aa), NATOC_RS14025 (WP_015322113.1, 257 aa), NATOC_RS18970 (WP_015323100.1, 256 aa), NATOC_RS19815 (WP_015323279.1, 266 aa), NATOC_RS20160 (WP_015323342.1, 242 aa), NATOC_RS20240 (WP_015323359.1, 234 aa), NATOC_RS20265 (WP_049889018.1, 248 aa)
- PaaJ, Acetyl-CoA acetyltransferase (COG0183; EC 2.3.1.9): NATOC_RS01110 (WP_015319566.1, 378 aa), NATOC_RS02620 (WP_015319863.1, 388 aa), NATOC_RS03660 (WP_015320069.1, 390 aa), NATOC_RS07285 (WP_015320782.1, 384 aa), NATOC_RS09345 (WP_049888718.1, 404 aa), NATOC_RS13905 (WP_015322090.1, 388 aa), NATOC_RS15315 (WP_015322388.1, 390 aa), NATOC_RS20515 (WP_015323414.1, 372 aa)
- FadB, 3-hydroxyacyl-CoA dehydrogenase (COG1250; EC 1.1.1.35): NATOC_RS03640 (WP_015320065.1, 296 aa), NATOC_RS04690 (WP_015320275.1, 284 aa), NATOC_RS06200 (WP_015320574.1, 658 aa), NATOC_RS13245 (WP_015321957.1, 653 aa), NATOC_RS14015 (WP_015322111.1, 318 aa)
- CaiD, Enoyl-CoA hydratase/carnithine racemase (COG1024; EC 4.2.1.17;EC 4.2.1.149): NATOC_RS01510 (WP_015319646.1, 232 aa), NATOC_RS03490 (WP_015320037.1, 249 aa), NATOC_RS03525 (WP_015320044.1, 279 aa), NATOC_RS03615 (WP_015320060.1, 271 aa), NATOC_RS03620 (WP_015320061.1, 258 aa), NATOC_RS03635 (WP_015320064.1, 268 aa), NATOC_RS06200 (WP_015320574.1, 658 aa), NATOC_RS07540 (WP_015320834.1, 255 aa), NATOC_RS13245 (WP_015321957.1, 653 aa), NATOC_RS17400 (WP_015322791.1, 259 aa), NATOC_RS17700 (WP_015322855.1, 1804 aa), NATOC_RS20550 (WP_015323420.1, 261 aa)
- CaiA, Acyl-CoA dehydrogenase (COG1960; EC 1.3.99.-): NATOC_RS01630 (WP_015319669.1, 389 aa), NATOC_RS01635 (WP_015319670.1, 379 aa), NATOC_RS03670 (WP_015320071.1, 385 aa), NATOC_RS04535 (WP_015320244.1, 380 aa), NATOC_RS04675 (WP_015320272.1, 381 aa), NATOC_RS06195 (WP_015320573.1, 383 aa), NATOC_RS06210 (WP_015320576.1, 383 aa), NATOC_RS13230 (WP_015321954.1, 404 aa), NATOC_RS13415 (WP_015321991.1, 374 aa)
Not found in this genome: AccA (COG0825), AccB (COG0511), AccC (COG0439), AccD (COG0777), FabD (COG0331), FabH (COG0332), FabA (COG0764), FabI (COG0623), FabB (COG0304), AcpP (COG0236)
